Pathway: Human papillomavirus infection - Tupaia chinensis (Chinese tree shrew)
KEGG pathway tup05165
Organism: Tupaia chinensis (Chinese tree shrew) (Eukaryotes > Animals > Mammals > Scandentia)
Genes are placed on KEGG's reference pathway by orthology. The organism may not use every step.
Class: Human Diseases > Infectious disease: viral

Interactions and regulation (reference wiring, genes placed by orthology)
- Key: -> activation, -| inhibition, => induced expression, =| repressed expression, --- binding, -+- dissociation, ..> indirect effect, -/- lost interaction, ... state change.
- WNT1 group (WNT1, WNT2B, WNT2, WNT3, WNT3A, WNT4, WNT5B, WNT5A, WNT6, WNT7A, WNT7B, WNT8B, WNT8A, WNT9B, WNT9A, WNT10B, WNT10A, WNT11, WNT16) -> FZD7 group (FZD7, FZD1, FZD2, FZD3, FZD4, FZD5, FZD8, FZD6, FZD10, FZD9)
- FZD7 group -> DVL1/DVL3/DVL2
- DVL1/DVL3/DVL2 -| GSK3B
- the complex of GSK3B + AXIN1/AXIN2 + APC2/APC -| CTNNB1
- the complex of PARD6G/PARD6B/PARD6A + PRKCI/PRKCZ + CDC42 + PARD3 --- the complex of MAGI1 + PTEN
- UBE3A/102501148 [UBE3A] -| the complex of CRB3 + PATJ + PALS1; the complex of MAGI1 + PTEN; the complex of SCRIB + DLG1/DLG2/DLG3 + LLGL1/LLGL2
- TLR3 -> TICAM1
- TICAM1 -> TRAF3
- TRAF3 -> the complex of IKBKE + TBK1
- the complex of IKBKE + TBK1 -> IRF3
- IRF3 => IFNB1
- UBE3A/102501148 [UBE3A] -> CTNNB1
- CTNNB1 --- TERT
- TERT --- TCF7/TCF7L1/TCF7L2
- EP300/CREBBP -> TP53
- TADA3 -> TP53
- VWF group (VWF, THBS1, COMP, THBS4, Mucin-1, THBS2, FN1, COL1A1, COL1A2, COL2A1, COL4A3, COL4A1, COL4A2, COL4A5, COL4A6, COL4A4, COL6A2, COL6A1, COL6A6, COL6A5, COL6A3, COL9A3, COL9A1, COL9A2, LAMA2, LAMA1, LAMA5, LAMA3, LAMB1, LAMB2, LAMB3, LAMB4, LAMC1, LAMC2, LAMC3, CHAD, RELN, SPP1, VTN, TNN, TNXB, TNR, TNC, IBSP, 102474421 [COL6A], 102496902 [IBSP]) -> the complex of ITGA1 group (ITGA1, ITGA2, ITGA2B, ITGA3, ITGA4, ITGA5, ITGA6, ITGA7, ITGA8, ITGA10, ITGA11, ITGAV, 102492922 [ITGA9]) + ITGB1 group (ITGB1, ITGB3, ITGB4, ITGB5, ITGB6, ITGB7, ITGB8) + PTK2
- TNF -> TNFRSF1A
- FASLG -> FAS
- FAS -> FADD
- FADD -> CASP8
- CASP8 -> CASP3/102487119 [CASP3]
- TRADD -> FADD
- PTK2 -> PXN
- PTEN -| Phosphatidylinositol-3,4,5-trisphosphate
- Phosphatidylinositol-3,4,5-trisphosphate -> AKT2/AKT3/AKT1
- AKT2/AKT3/AKT1 -| the complex of TSC1 + TSC2; FOXO1
- AKT2/AKT3/AKT1 -| BAD; GSK3B (phosphorylation)
- AKT2/AKT3/AKT1 -> IKBKG/CHUK/IKBKB; MDM2 (phosphorylation)
- AKT2/AKT3/AKT1 -> VEGFA (indirect effect)
- the complex of TSC1 + TSC2 -| RHEB
- RHEB -> MTOR
- MTOR -> RPS6KB2/RPS6KB1 (phosphorylation)
- MTOR -| EIF4EBP1 (phosphorylation)
- IKBKG/CHUK/IKBKB -> NFKB1/RELA (indirect effect)
- GSK3B -| CCND1 (phosphorylation)
- FOXO1 => CDKN1B; CDKN1A
- CDKN1A -| the complex of CDK2 + CCNE1/CCNE2
- the complex of CDK2 + CCNE1/CCNE2 -> RB1/RBL1/RBL2
- RB1/RBL1/RBL2 -+- E2F1
- E2F1 => CCNA2/CCNA1; CCNE1/CCNE2
- CDKN1B -| the complex of CDK4/CDK6 + CCND1/CCND2/CCND3; the complex of CDK2 + CCNE1/CCNE2
- the complex of CDK4/CDK6 + CCND1/CCND2/CCND3 -> RB1/RBL1/RBL2
- MDM2 -| TP53
- UBE3A/102501148 [UBE3A] -| the complex of TSC1 + TSC2 (phosphorylation)
- PPP2CA group (PPP2CA, PPP2CB, PPP2R1B, PPP2R1A, PPP2R2C, PPP2R2D, PPP2R2B, PPP2R2A, PPP2R3B, PPP2R3C, PPP2R3A, PPP2R5B, PPP2R5A, PPP2R5D, PPP2R5C, PPP2R5E, 102487950 [PPP2C]) -| AKT2/AKT3/AKT1
- UBE3A/102501148 [UBE3A] -| TP53
- TP53 => CDKN1B; CDKN1A
- PSMC1 -> RB1/RBL1/RBL2
- PDGFRB -> PIK3CA group (PIK3CA, PIK3CD, PIK3CB, PIK3R2, PIK3R3, PIK3R1, 106736453 [PIK3CA_B_D]); GRB2
- PIK3CA group -> Phosphatidylinositol-3,4,5-trisphosphate
- GRB2 -> SOS2/SOS1
- SOS2/SOS1 -> HRAS/KRAS/NRAS
- HRAS/KRAS/NRAS -> RAF1
- RAF1 -> MAP2K1/MAP2K2 (phosphorylation)
- MAP2K1/MAP2K2 -> MAPK3/MAPK1 (phosphorylation)
- EGF -> EGFR
- EGFR -> GRB2
- EGFR => PTGS2
- EGFR -> PIK3CA group (indirect effect)
- PTGS2 -> Prostaglandin E2
- ATP6V1A group (ATP6V1A, ATP6V1B1, ATP6V1B2, ATP6V1C2, ATP6V1C1, ATP6V1D, ATP6V1E1, ATP6V1E2, ATP6V1F, ATP6V1G3, ATP6V1G1, ATP6V1G2, ATP6V1H, ATP6V0A4, ATP6V0A1, ATP6V0A2, TCIRG1, ATP6V0D2, ATP6V0D1, ATP6V0E1, ATP6V0E2, ATP6V0C, ATP6V0B, ATP6AP1, 102477755 [ATPeV1E]) -| EGFR
- UBE3A/102501148 [UBE3A] -| NFX1
- NFX1 =| TERT
- the complex of HDAC1/HDAC2 + CHD4 -| IRF1
- IRF1 => IFNB1
- Prostaglandin E2 -> PTGER4
- PTGER4 -> GNAS/102501321 [GNAS]
- GNAS/102501321 [GNAS] -> 3',5'-Cyclic AMP (indirect effect)
- 3',5'-Cyclic AMP -> PRKACA/PRKACB
- PRKACA/PRKACB -> CREB1 group (CREB1, CREB3, CREB3L2, CREB3L3, CREB3L1, CREB3L4, CREB5, 102468245 [CREB3])
- PRKACA/PRKACB -| BAX (phosphorylation)
- CREB1 group => PTGER4
- IFNB1 group (IFNB1, 102469574 [IFNA], 102472952 [IFNA], 102475056 [IFNA], 102475482 [IFNA], 102475884 [IFNA], 102498386 [IFNA], 106733346 [IFNA]) -> the complex of IFNAR1 + IFNAR2
- the complex of IFNAR1 + IFNAR2 -> STAT2
- the complex of IFNAR1 + IFNAR2 --- JAK1; TYK2
- STAT2 --- STAT1
- STAT1 --- STAT2
- IRF9 --- the complex of STAT1 + STAT2
- the complex of STAT1 + STAT2 => EIF2AK2; OASL/102491865 [OASL]; MX1/MX2; ISG15
- JAG1 -> NOTCH1 group (NOTCH1, NOTCH2, NOTCH3, NOTCH4)
- LFNG/RFNG/MFNG -| NOTCH1 group
- the complex of NFX1 + PSEN1 => NOTCH1 group (indirect effect)
- the complex of NOTCH1 group + RBPJ/RBPJL + MAML3/MAML1/MAML2 => HES1 group (HES1, HES6, HES2, HES3, HES4, HES5); HEY2/HEY1/HEYL

Genes
- WNT2B (102479831): Wnt family member 2B [K00182]
- WNT2 (102483867): Wnt family member 2 [K00182]
- WNT3 (102489001): Wnt family member 3 [K00312]
- WNT3A (102501628): Wnt family member 3A [K00312]
- WNT4 (102493340): Wnt family member 4 [K00408]
- WNT5B (102467720): Wnt family member 5B [K00444]
- WNT5A (102489573): Wnt family member 5A [K00444]
- WNT6 (102483667): Wnt family member 6 [K00445]
- WNT7A (102484353): Wnt family member 7A [K00572]
- WNT7B (102500004): Wnt family member 7B [K00572]
- WNT8B (102468229): Wnt family member 8B [K00714]
- WNT8A (102490209): Wnt family member 8A [K00714]
- PKM (102484611): pyruvate kinase, muscle [K00873; EC 2.7.1.40]
- PIK3CA (102483329): phosphatidylinositol 4,5-bisphosphate 3-kinase catalytic subunit alpha isoform [K00922; EC 2.7.1.153]
- PIK3CD (102500530): phosphatidylinositol-4,5-bisphosphate 3-kinase catalytic subunit delta [K00922; EC 2.7.1.153]
- PIK3CB (102502163): phosphatidylinositol-4,5-bisphosphate 3-kinase catalytic subunit beta [K00922; EC 2.7.1.153]
- 106736453: phosphatidylinositol 4,5-bisphosphate 3-kinase catalytic subunit alpha isoform-like [K00922; EC 2.7.1.153]
- WNT9B (102489417): Wnt family member 9B [K01064]
- WNT9A (102496226): Wnt family member 9A [K01064]
- PTEN (102489114): phosphatase and tensin homolog [K01110; EC 3.1.3.16, 3.1.3.48, 3.1.3.67]
- WNT10B (102481567): Wnt family member 10B [K01357]
- WNT10A (102483253): Wnt family member 10A [K01357]
- WNT11 (102494826): Wnt family member 11 [K01384]
- WNT16 (102497530): Wnt family member 16 [K01558]
- APC2 (102470052): APC2, WNT signaling pathway regulator [K02085]
- APC (102484859): APC, WNT signaling pathway regulator [K02085]
- CDK4 (102493291): cyclin dependent kinase 4 [K02089; EC 2.7.11.22]
- CDK6 (102488432): cyclin dependent kinase 6 [K02091; EC 2.7.11.22]
- CTNNB1 (102472740): catenin beta 1 [K02105]
- ATP6V1H (102501878): ATPase H+ transporting V1 subunit H [K02144]
- ATP6V1A (102480786): ATPase H+ transporting V1 subunit A [K02145; EC 7.1.2.2]
- ATP6V0D2 (102484972): ATPase H+ transporting V0 subunit d2 [K02146]
- ATP6V0D1 (102489386): ATPase H+ transporting V0 subunit d1 [K02146]
- ATP6V1B1 (102489634): ATPase H+ transporting V1 subunit B1 [K02147]
- ATP6V1B2 (102493700): ATPase H+ transporting V1 subunit B2 [K02147]
- ATP6V1C2 (102491497): ATPase H+ transporting V1 subunit C2 [K02148]
- ATP6V1C1 (102493484): ATPase H+ transporting V1 subunit C1 [K02148]
- ATP6V1D (102471062): ATPase H+ transporting V1 subunit D [K02149]
- ATP6V1E1 (102477361): ATPase H+ transporting V1 subunit E1 [K02150]
- 102477755: V-type H+-transporting ATPase subunit E [K02150]
- ATP6V1E2 (102500238): ATPase H+ transporting V1 subunit E2 [K02150]
- ATP6V1F (102498042): ATPase H+ transporting V1 subunit F [K02151]
- ATP6V1G3 (102467792): ATPase H+ transporting V1 subunit G3 [K02152]
- ATP6V1G1 (102492630): ATPase H+ transporting V1 subunit G1 [K02152]
- ATP6V1G2 (102497146): ATPase H+ transporting V1 subunit G2 [K02152]
- ATP6V0E1 (102495375): ATPase H+ transporting V0 subunit e1 [K02153]
- ATP6V0E2 (102500821): ATPase H+ transporting V0 subunit e2 [K02153]
- ATP6V0A4 (102475330): ATPase H+ transporting V0 subunit a4 [K02154]
- ATP6V0A1 (102493162): ATPase H+ transporting V0 subunit a1 [K02154]
- ATP6V0A2 (102499874): ATPase H+ transporting V0 subunit a2 [K02154]
- TCIRG1 (102500889): T-cell immune regulator 1, ATPase H+ transporting V0 subunit a3 [K02154]
- ATP6V0C (102495949): ATPase H+ transporting V0 subunit c [K02155]
- AXIN1 (102469399): axin 1 [K02157]
- BAD (102498069): BCL2 associated agonist of cell death [K02158]
- BAX (102471776): BCL2 associated X, apoptosis regulator [K02159]
- CASP3 (102472926): caspase 3 [K02187; EC 3.4.22.56]
- 102487119: caspase-3-like [K02187; EC 3.4.22.56]
- CDK2 (102500015): cyclin dependent kinase 2 [K02206; EC 2.7.11.22]
- FZD2 (102479307): frizzled class receptor 2 [K02235]
- FZD3 (102474963): frizzled class receptor 3 [K02329]
- DVL1 (102468994): dishevelled segment polarity protein 1 [K02353]
- DVL3 (102472352): dishevelled segment polarity protein 3 [K02353]
- DVL2 (102485749): dishevelled segment polarity protein 2 [K02353]
- FZD4 (102491949): frizzled class receptor 4 [K02354]
- FADD (102489799): Fas associated via death domain [K02373]
- FZD5 (102475157): frizzled class receptor 5 [K02375]
- FZD8 (102487480): frizzled class receptor 8 [K02375]
- FZD6 (102492375): frizzled class receptor 6 [K02376]
- FZD7 (102492163): frizzled class receptor 7 [K02432]
- FZD1 (102499195): frizzled class receptor 1 [K02432]
- NFKB1 (102487413): nuclear factor kappa B subunit 1 [K02580]
- NOTCH1 (102482344): notch 1 [K02599]
- TCF7 (102484318): transcription factor 7 (T-cell specific, HMG-box) [K02620]
- PIK3R2 (102469401): phosphoinositide-3-kinase regulatory subunit 2 [K02649]
- PIK3R3 (102484444): phosphoinositide-3-kinase regulatory subunit 3 [K02649]
- PIK3R1 (102484500): phosphoinositide-3-kinase regulatory subunit 1 [K02649]
- HRAS (102493230): HRas proto-oncogene, GTPase [K02833]
- FZD10 (102479813): frizzled class receptor 10 [K02842]
- FZD9 (102481011): frizzled class receptor 9 [K02842]
- PSMC1 (102487476): 26S proteasome regulatory subunit T2 [K03062]
- GSK3B (102476038): glycogen synthase kinase 3 beta [K03083; EC 2.7.11.26]
- SOS2 (102477222): SOS Ras/Rho guanine nucleotide exchange factor 2 [K03099]
- SOS1 (102494629): SOS Ras/Rac guanine nucleotide exchange factor 1 [K03099]
- TBP (102470240): TATA-box binding protein [K03120]
- TBPL2 (102486811): TATA-box binding protein like 2 [K03120]
- TBPL1 (102498567): TATA-box binding protein like 1 [K03120]
- TNF (102497973): tumor necrosis factor [K03156]
- TNFRSF1A (102493692): TNF receptor superfamily member 1A [K03158]
- TRADD (102478636): TNFRSF1A associated via death domain [K03171]
- TRAF3 (102471499): TNF receptor associated factor 3 [K03174]
- WNT1 (102499190): Wnt family member 1 [K03209]
- PPP2R1B (102477439): protein phosphatase 2 scaffold subunit Abeta [K03456]
- PPP2R1A (102480902): protein phosphatase 2 scaffold subunit Aalpha [K03456]
- ATP6V0B (102489105): ATPase H+ transporting V0 subunit b [K03661]
- ATP6AP1 (102494773): ATPase H+ transporting accessory protein 1 [K03662]
- VWF (102483687): von Willebrand factor [K03900]
- PARD3 (102493456): par-3 family cell polarity regulator [K04237]
- PTGER4 (102484098): prostaglandin E receptor 4 [K04261]
- PRKACA (102478525): protein kinase cAMP-activated catalytic subunit alpha [K04345; EC 2.7.11.11]
- PRKACB (102502506): protein kinase cAMP-activated catalytic subunit beta [K04345; EC 2.7.11.11]
- PPP2R2C (102470174): protein phosphatase 2 regulatory subunit Bgamma [K04354]
- PPP2R2D (102480799): protein phosphatase 2 regulatory subunit Bdelta [K04354]
- PPP2R2B (102485560): protein phosphatase 2 regulatory subunit Bbeta [K04354]
- PPP2R2A (102488546): protein phosphatase 2 regulatory subunit Balpha [K04354]
- EGF (102490423): epidermal growth factor [K04357]
- EGFR (102485304): epidermal growth factor receptor [K04361; EC 2.7.10.1]
- GRB2 (102493080): growth factor receptor bound protein 2 [K04364]
- RAF1 (102497488): Raf-1 proto-oncogene, serine/threonine kinase [K04366; EC 2.7.11.1]
- MAP2K1 (102476496): mitogen-activated protein kinase kinase 1 [K04368; EC 2.7.12.2]
- MAP2K2 (102483700): mitogen-activated protein kinase kinase 2 [K04369; EC 2.7.12.2]
- MAPK3 (102483057): mitogen-activated protein kinase 3 [K04371; EC 2.7.11.24]
- MAPK1 (102496453): mitogen-activated protein kinase 1 [K04371; EC 2.7.11.24]
- PPP2CA (102479161): protein phosphatase 2 catalytic subunit alpha [K04382; EC 3.1.3.16]
- 102487950: serine/threonine-protein phosphatase 2A catalytic subunit alpha isoform-like [K04382; EC 3.1.3.16]
- PPP2CB (102500173): protein phosphatase 2 catalytic subunit beta [K04382; EC 3.1.3.16]
- AXIN2 (102493766): axin 2 [K04385]
- FASLG (102502878): Fas ligand [K04389]
- FAS (102476587): Fas cell surface death receptor [K04390]
- CDC42 (102488344): cell division cycle 42 [K04393]
- CASP8 (102498355): caspase 8 [K04398; EC 3.4.22.61]
- TP53 (102503238): tumor protein p53 [K04451]
- AKT2 (102472172): AKT serine/threonine kinase 2 [K04456; EC 2.7.11.1]
- AKT3 (102474297): AKT serine/threonine kinase 3 [K04456; EC 2.7.11.1]
- AKT1 (102492771): AKT serine/threonine kinase 1 [K04456; EC 2.7.11.1]
- CHUK (102501308): conserved helix-loop-helix ubiquitous kinase [K04467; EC 2.7.11.10]
- TCF7L1 (102481394): transcription factor 7 like 1 [K04490]
- TCF7L2 (102472810): transcription factor 7 like 2 [K04491]
- EP300 (102468175): E1A binding protein p300 [K04498; EC 2.3.1.48]
- CREBBP (102484800): CREB binding protein [K04498; EC 2.3.1.48]
- CCND1 (102490651): cyclin D1 [K04503]
- PSEN1 (102497708): presenilin 1 [K04505; EC 3.4.23.-]
- GNAS (102489563): guanine nucleotide-binding protein G(s) subunit alpha isoforms XLas [K04632]
- 102501321: guanine nucleotide-binding protein G(s) subunit alpha [K04632]
- COMP (102476294): cartilage oligomeric matrix protein [K04659]
- THBS4 (102485527): thrombospondin 4 [K04659]
- Mucin-1 (102489246): thrombospondin-3 [K04659]
- THBS2 (102502758): thrombospondin 2 [K04659]
- RBL1 (102485966): RB transcriptional corepressor like 1 [K04681]
- RPS6KB2 (102475423): ribosomal protein S6 kinase B2 [K04688; EC 2.7.11.1]
- RPS6KB1 (102493152): ribosomal protein S6 kinase B1 [K04688; EC 2.7.11.1]
- IRF9 (102495534): interferon regulatory factor 9 [K04693]
- ATM (102502093): ATM serine/threonine kinase [K04728; EC 2.7.11.1]
- RELA (102490451): RELA proto-oncogene, NF-kB subunit [K04735]
- PDGFRB (102492413): platelet derived growth factor receptor beta [K05089; EC 2.7.10.1]
- IFNAR1 (102480854): interferon alpha and beta receptor subunit 1 [K05130]
- IFNAR2 (102477904): interferon alpha and beta receptor subunit 2 [K05131]
- TLR3 (102484558): toll like receptor 3 [K05401]
- TBK1 (102484078): TANK binding kinase 1 [K05410; EC 2.7.11.10]
- IRF3 (102489835): interferon regulatory factor 3 [K05411]
- 102469574: interferon alpha [K05414]
- 102472952: interferon alpha [K05414]
- 102475056: interferon alpha [K05414]
- 102475482: interferon alpha [K05414]
- 102475884: interferon alpha [K05414]
- 102498386: interferon alpha [K05414]
- 106733346: interferon alpha [K05414]
- IFNB1 (102493858): interferon beta 1 [K05415]
- VEGFA (102499303): vascular endothelial growth factor A [K05448]
- MAGI1 (102472485): membrane associated guanylate kinase, WW and PDZ domain containing 1 [K05631]
- LAMC1 (102490693): laminin subunit gamma 1 [K05635]
- LAMB1 (102469659): laminin subunit beta 1 [K05636]
- LAMA2 (102481486): laminin subunit alpha 2 [K05637]
- LAMA1 (102488646): laminin subunit alpha 1 [K05637]
- FN1 (102490245): fibronectin 1 [K05717]
- ITGB1 (102489284): integrin subunit beta 1 [K05719]
- PTK2 (102483369): protein tyrosine kinase 2 [K05725; EC 2.7.10.2]
- PXN (102499461): paxillin [K05760]
- TICAM1 (102480594): toll like receptor adaptor molecule 1 [K05842]
- CREB1 (102500092): cAMP responsive element binding protein 1 [K05870]
- LFNG (102491172): LFNG O-fucosylpeptide 3-beta-N-acetylglucosaminyltransferase [K05948; EC 2.4.1.222]
- RFNG (102493487): RFNG O-fucosylpeptide 3-beta-N-acetylglucosaminyltransferase [K05948; EC 2.4.1.222]
- MFNG (102497808): MFNG O-fucosylpeptide 3-beta-N-acetylglucosaminyltransferase [K05948; EC 2.4.1.222]
- JAG1 (102476608): jagged 1 [K06052]
- RBPJ (102471026): recombination signal binding protein for immunoglobulin kappa J region [K06053]
- RBPJL (102483265): recombination signal binding protein for immunoglobulin kappa J region like [K06053]
- HES1 (102495758): hes family bHLH transcription factor 1 [K06054]
- HES5 (102498706): hes family bHLH transcription factor 5 [K06055]
- MAML3 (102471355): mastermind [K06061]
- MAML1 (102484990): mastermind [K06061]
- MAML2 (102499557): mastermind [K06061]
- HDAC1 (102468100): histone deacetylase 1 [K06067; EC 3.5.1.98]
- HDAC2 (102503291): histone deacetylase 2 [K06067; EC 3.5.1.98]
- PRKCI (102474505): protein kinase C iota [K06069; EC 2.7.11.13]
- CRB3 (102489663): crumbs 3, cell polarity complex component [K06090]
- PALS1 (102471485): membrane palmitoylated protein 5 [K06091]
- PATJ (102492946): PATJ, crumbs cell polarity complex component [K06092]
- PARD6G (102478144): par-6 family cell polarity regulator gamma [K06093]
- PARD6B (102482877): par-6 family cell polarity regulator beta [K06093]
- PARD6A (102483224): par-6 family cell polarity regulator alpha [K06093]
- LLGL1 (102485840): LLGL1, scribble cell polarity complex component [K06094]
- LLGL2 (102492663): LLGL2, scribble cell polarity complex component [K06094]
- COL1A1 (102469999): collagen type I alpha 1 chain [K06236]
- COL1A2 (102496034): collagen type I alpha 2 chain [K06236]
- COL4A3 (102478229): collagen type IV alpha 3 chain [K06237]
- COL4A1 (102479923): collagen type IV alpha 1 chain [K06237]
- COL4A2 (102480773): collagen type IV alpha 2 chain [K06237]
- COL4A5 (102486100): collagen type IV alpha 5 chain [K06237]
- COL4A6 (102489000): collagen type IV alpha 6 chain [K06237]
- COL4A4 (102494131): collagen type IV alpha 4 chain [K06237]
- COL6A2 (102471230): collagen type VI alpha 2 chain [K06238]
- COL6A1 (102473520): collagen type VI alpha 1 chain [K06238]
- 102474421: collagen type VI alpha [K06238]
- COL6A6 (102477630): collagen type VI alpha 6 chain [K06238]
- COL6A5 (102478065): collagen type VI alpha 5 chain [K06238]
- COL6A3 (102494068): collagen type VI alpha 3 chain [K06238]
- LAMA5 (102471895): laminin subunit alpha 5 [K06240]
- LAMA3 (102496463): laminin subunit alpha 3 [K06240]
- LAMB2 (102484646): laminin subunit beta 2 [K06243]
- LAMB3 (102500921): laminin subunit beta 3 [K06244]
- LAMB4 (102469239): laminin subunit beta 4 [K06245]
- LAMC2 (102480923): laminin subunit gamma 2 [K06246]
- LAMC3 (102470123): laminin subunit gamma 3 [K06247]
- CHAD (102474235): chondroadherin [K06248]
- RELN (102501166): reelin [K06249; EC 3.4.21.-]
- SPP1 (102486669): secreted phosphoprotein 1 [K06250]
- VTN (102487110): vitronectin [K06251]
- TNN (102480847): tenascin N [K06252]
- TNXB (102491753): tenascin XB [K06252]
- TNR (102495875): tenascin R [K06252]
- TNC (102496046): tenascin C [K06252]
- IBSP (102488180): integrin binding sialoprotein [K06253]
- 102496902: integrin binding sialoprotein [K06253]
- ITGA2B (102493954): integrin subunit alpha 2b [K06476]
- ITGA1 (102476855): integrin subunit alpha 1 [K06480]
- ITGA2 (102476022): integrin subunit alpha 2 [K06481]
- ITGA3 (102476747): integrin subunit alpha 3 [K06482]
- ITGA4 (102492567): integrin subunit alpha 4 [K06483]
- ITGA5 (102467775): integrin subunit alpha 5 [K06484]
- ITGA6 (102500081): integrin subunit alpha 6 [K06485]
- ITGAV (102469850): integrin subunit alpha V [K06487]
- ITGB3 (102486101): integrin subunit beta 3 [K06493]
- ITGB4 (102488207): integrin subunit beta 4 [K06525]
- ITGA7 (102491576): integrin subunit alpha 7 [K06583]
- ITGA8 (102484826): integrin subunit alpha 8 [K06584]
- 102492922: integrin alpha 9 [K06585]
- ITGA10 (102499937): integrin subunit alpha 10 [K06586]
- ITGA11 (102482967): integrin subunit alpha 11 [K06587]
- ITGB5 (102489381): integrin subunit beta 5 [K06588]
- ITGB6 (102485830): integrin subunit beta 6 [K06589]
- ITGB7 (102469446): integrin subunit beta 7 [K06590]
- ITGB8 (102495199): integrin subunit beta 8 [K06591]
- RB1 (102499507): RB transcriptional corepressor 1 [K06618]
- CDKN1B (102501235): cyclin dependent kinase inhibitor 1B [K06624]
- CDKN1A (102490159): cyclin dependent kinase inhibitor 1A [K06625]
- CCNE1 (102468317): cyclin E1 [K06626]
- CCNE2 (102492088): cyclin E2 [K06626]
- CCNA2 (102475396): cyclin A2 [K06627]
- CCNA1 (102489925): cyclin A1 [K06627]
- ATR (102482195): ATR serine/threonine kinase [K06640; EC 2.7.11.1]
- MDM2 (102473924): MDM2 proto-oncogene [K06643; EC 2.3.2.27]
- 102473125: MHC class I antigen [K06751]
- 102474781: MHC class I antigen [K06751]
- 102477414: MHC class I antigen [K06751]
- 102482093: MHC class I antigen [K06751]
- 102490323: MHC class I antigen [K06751]
- 102490572: MHC class I antigen [K06751]
- 102490747: MHC class I antigen [K06751]
- 102494250: MHC class I antigen [K06751]
- 102496941: MHC class I antigen [K06751]
- 102497506: MHC class I antigen [K06751]
- 102501374: MHC class I antigen [K06751]
- 102502643: MHC class I antigen [K06751]
- FOXO1 (102489658): forkhead box O1 [K07201]
- MTOR (102485262): mechanistic target of rapamycin [K07203; EC 2.7.11.1]
- EIF4EBP1 (102494657): eukaryotic translation initiation factor 4E binding protein 1 [K07205]
- TSC1 (102483474): tuberous sclerosis 1 [K07206]
- TSC2 (102484276): tuberous sclerosis 2 [K07207]
- RHEB (102502516): Ras homolog enriched in brain [K07208]
- IKBKB (102467954): inhibitor of nuclear factor kappa B kinase subunit beta [K07209; EC 2.7.11.10]
- IKBKG (102476758): inhibitor of nuclear factor kappa B kinase subunit gamma [K07210]
- IKBKE (102481203): inhibitor of nuclear factor kappa B kinase subunit epsilon [K07211; EC 2.7.11.10]
- KRAS (102500069): KRAS proto-oncogene, GTPase [K07827]
- NRAS (102496534): neuroblastoma RAS viral oncogene homolog [K07828]
- COL9A3 (102478162): collagen type IX alpha 3 chain [K08131]
- COL9A1 (102481685): collagen type IX alpha 1 chain [K08131]
- COL9A2 (102497659): collagen type IX alpha 2 chain [K08131]
- CSNK1A1 (102487962): casein kinase 1 alpha 1 [K08957; EC 2.7.11.1]
- CREB5 (102487006): cAMP responsive element binding protein 5 [K09047]
- 102468245: cyclic AMP-responsive element-binding protein 3-like [K09048]
- CREB3 (102469074): cAMP responsive element binding protein 3 [K09048]
- CREB3L2 (102471928): cAMP responsive element binding protein 3 like 2 [K09048]
- CREB3L3 (102484102): cAMP responsive element binding protein 3 like 3 [K09048]
- CREB3L1 (102491362): cAMP responsive element binding protein 3 like 1 [K09048]
- CREB3L4 (102494703): cAMP responsive element binding protein 3 like 4 [K09048]
- HES6 (102477574): hes family bHLH transcription factor 6 [K09087]
- HES2 (102485263): hes family bHLH transcription factor 2 [K09087]
- HES3 (102480651): hes family bHLH transcription factor 3 [K09088]
- HES4 (102500682): hes family bHLH transcription factor 4 [K09089]
- HEY2 (102469503): hes related family bHLH transcription factor with YRPW motif 2 [K09091]
- HEY1 (102473000): hes related family bHLH transcription factor with YRPW motif 1 [K09091]
- HEYL (102484242): hes related family bHLH transcription factor with YRPW motif-like [K09091]
- IRF1 (102496404): interferon regulatory factor 1 [K09444]
- CCND2 (102479902): cyclin D2 [K10151]
- CCND3 (102499577): cyclin D3 [K10152]
- TUBG1 (102483124): tubulin gamma 1 [K10389]
- TUBG2 (102496154): tubulin gamma-2 chain [K10389]
- UBE3A (102474101): ubiquitin protein ligase E3A [K10587; EC 2.3.2.26]
- 102501148: ubiquitin-protein ligase E3A-like [K10587; EC 2.3.2.26]
- UBR4 (102500380): ubiquitin protein ligase E3 component n-recognin 4 [K10691; EC 2.3.2.27]
- TERT (102469468): telomerase reverse transcriptase [K11126; EC 2.7.7.49]
- JAK1 (102471806): Janus kinase 1 [K11217; EC 2.7.10.2]
- TYK2 (102493753): tyrosine kinase 2 [K11219; EC 2.7.10.2]
- STAT1 (102476590): signal transducer and activator of transcription 1 [K11220]
- STAT2 (102477989): signal transducer and activator of transcription 2 [K11221]
- TADA3 (102472707): transcriptional adaptor 3 [K11315]
- PPP2R3B (102478564): protein phosphatase 2 regulatory subunit B''beta [K11583]
- PPP2R3C (102487275): protein phosphatase 2 regulatory subunit B''gamma [K11583]
- PPP2R3A (102502139): protein phosphatase 2 regulatory subunit B''alpha [K11583]
- PPP2R5B (102473395): protein phosphatase 2 regulatory subunit B'beta [K11584]
- PPP2R5A (102482921): protein phosphatase 2 regulatory subunit B'alpha [K11584]
- PPP2R5D (102487526): protein phosphatase 2 regulatory subunit B'delta [K11584]
- PPP2R5C (102490545): protein phosphatase 2 regulatory subunit B'gamma [K11584]
- PPP2R5E (102503025): protein phosphatase 2 regulatory subunit B'epsilon [K11584]
- CHD4 (102476915): chromodomain-helicase-DNA-binding protein 4 [K11643; EC 5.6.2.-]
- PTGS2 (102478264): prostaglandin-endoperoxide synthase 2 [K11987; EC 1.14.99.1]
- DLG2 (102470367): discs large MAGUK scaffold protein 2 [K12075]
- DLG1 (102468222): discs large MAGUK scaffold protein 1 [K12076]
- ISG15 (102496379): ubiquitin cross-reactive protein [K12159]
- NFX1 (102479513): nuclear transcription factor, X-box binding 1 [K12236]
- NHERF1 (102469825): SLC9A3 regulator 1 [K13365]
- BCAP31 (102467888): B-cell receptor-associated protein 31 [K14009]
- BAK1 (102476690): BCL2 antagonist/killer 1 [K14021]
- 102491865: 2'-5'-oligoadenylate synthase-like protein [K14608]
- OASL (102492284): 2'-5'-oligoadenylate synthase-like protein [K14608]
- MX1 (102489673): MX dynamin like GTPase 1 [K14754]
- MX2 (102490080): MX dynamin like GTPase 2 [K14754]
- SCRIB (102496711): scribbled planar cell polarity protein [K16175]
- EIF2AK2 (102469861): eukaryotic translation initiation factor 2 alpha kinase 2 [K16195; EC 2.7.11.1]
- RBL2 (102476721): RB transcriptional corepressor like 2 [K16332]
- THBS1 (102497602): thrombospondin 1 [K16857]
- E2F1 (102484832): E2F transcription factor 1 [K17454]
- PRKCZ (102503329): protein kinase C zeta [K18952; EC 2.7.11.13]
- COL2A1 (102470303): collagen type II alpha 1 chain [K19719]
- NOTCH2 (102479715): notch 2 [K20994]
- NOTCH3 (102471365): notch 3 [K20995]
- NOTCH4 (102493414): notch 4 [K20996]
- DLG3 (102483602): discs large MAGUK scaffold protein 3 [K21098]
